Peptidoglycan biosynthesis in Devosia elaeis

Class: Cell wall biogenesis. Proteins placed by automatic annotation (unreviewed entries).

Member: D-alanine--D-alanine ligase (EC 6.3.2.4). Genes: ddl (A3840_03680, A0A178I275)
  2 D-alanine + ATP = D-alanyl-D-alanine + ADP + phosphate + H(+) [RHEA:11224]
Member: UDP-N-acetylmuramate dehydrogenase (EC 1.3.1.98). Genes: murB (A3840_09980, A0A178HZR0)
  UDP-N-acetyl-alpha-D-muramate + NADP(+) = UDP-N-acetyl-3-O-(1-carboxyvinyl)-alpha-D-glucosamine + NADPH + H(+) [RHEA:12248]
Member: UDP-N-acetylmuramoyl-L-alanine--D-glutamate ligase (EC 6.3.2.9); UDP-N-acetylmuramoyl-L-alanine--L-glutamate ligase (EC 6.3.2.53). Genes: murD2 (A3840_07735, A0A178HYY1)
  UDP-N-acetyl-alpha-D-muramoyl-L-alanine + D-glutamate + ATP = UDP-N-acetyl-alpha-D-muramoyl-L-alanyl-D-glutamate + ADP + phosphate + H(+) [RHEA:16429]
  UDP-N-acetyl-alpha-D-muramoyl-L-alanine + L-glutamate + ATP = UDP-N-acetyl-alpha-D-muramoyl-L-alanyl-L-glutamate + ADP + phosphate + H(+) [RHEA:58816]
Member: UDP-N-acetylglucosamine 1-carboxyvinyltransferase (EC 2.5.1.7). Genes: murA (A3840_06885, A0A178HZF7)
  phosphoenolpyruvate + UDP-N-acetyl-alpha-D-glucosamine = UDP-N-acetyl-3-O-(1-carboxyvinyl)-alpha-D-glucosamine + phosphate [RHEA:18681]
Member: UDP-N-acetylmuramate--L-alanine ligase (EC 6.3.2.8). Genes: murC (A3840_03685, A0A178I4G5)
  UDP-N-acetyl-alpha-D-muramate + L-alanine + ATP = UDP-N-acetyl-alpha-D-muramoyl-L-alanine + ADP + phosphate + H(+) [RHEA:23372]
Member: UDP-N-acetylmuramoyl-L-alanyl-D-glutamate--2,6-diaminopimelate ligase (EC 6.3.2.13). Genes: murE (A3840_03710, A0A178I2B7)
  UDP-N-acetyl-alpha-D-muramoyl-L-alanyl-D-glutamate + meso-2,6-diaminopimelate + ATP = UDP-N-acetyl-alpha-D-muramoyl-L-alanyl-gamma-D-glutamyl-meso-2,6-diaminopimelate + ADP + phosphate + H(+) [RHEA:23676]
Member: peptidoglycan glycosyltransferase (EC 2.4.99.28). Genes: mtgA (A3840_14030, A0A178HV20), A3840_12265 (A0A178HVL5), A3840_09620 (A0A178HXM3)
  [GlcNAc-(1->4)-Mur2Ac(oyl-L-Ala-gamma-D-Glu-L-Lys-D-Ala-D-Ala)](n)-di-trans,octa-cis-undecaprenyl diphosphate + beta-D-GlcNAc-(1->4)-Mur2Ac(oyl-L-Ala-gamma-D-Glu-L-Lys-D-Ala-D-Ala)-di-trans,octa-cis-undecaprenyl diphosphate = [GlcNAc-(1->4)-Mur2Ac(oyl-L-Ala-gamma-D-Glu-L-Lys-D-Ala-D-Ala)](n+1)-di-trans,octa-cis-undecaprenyl diphosphate + di-trans,octa-cis-undecaprenyl diphosphate + H(+) [RHEA:23708]
Member: UDP-N-acetylmuramoyl-tripeptide--D-alanyl-D-alanine ligase (EC 6.3.2.10). Genes: murF (A3840_03705, A0A178I2S0)
  D-alanyl-D-alanine + UDP-N-acetyl-alpha-D-muramoyl-L-alanyl-gamma-D-glutamyl-meso-2,6-diaminopimelate + ATP = UDP-N-acetyl-alpha-D-muramoyl-L-alanyl-gamma-D-glutamyl-meso-2,6-diaminopimeloyl-D-alanyl-D-alanine + ADP + phosphate + H(+) [RHEA:28374]
Member: phospho-N-acetylmuramoyl-pentapeptide-transferase (EC 2.7.8.13). Genes: mraY (A3840_03700, A0A178I4I6)
  UDP-N-acetyl-alpha-D-muramoyl-L-alanyl-gamma-D-glutamyl-meso-2,6-diaminopimeloyl-D-alanyl-D-alanine + di-trans,octa-cis-undecaprenyl phosphate = di-trans,octa-cis-undecaprenyl diphospho-N-acetyl-alpha-D-muramoyl-L-alanyl-D-glutamyl-meso-2,6-diaminopimeloyl-D-alanyl-D-alanine + UMP [RHEA:28386]
Member: undecaprenyldiphospho-muramoylpentapeptide beta-N-acetylglucosaminyltransferase (EC 2.4.1.227). Genes: murG (A3840_03690, A0A178I4S6)
  di-trans,octa-cis-undecaprenyl diphospho-N-acetyl-alpha-D-muramoyl-L-alanyl-D-glutamyl-meso-2,6-diaminopimeloyl-D-alanyl-D-alanine + UDP-N-acetyl-alpha-D-glucosamine = di-trans,octa-cis-undecaprenyl diphospho-[N-acetyl-alpha-D-glucosaminyl-(1->4)]-N-acetyl-alpha-D-muramoyl-L-alanyl-D-glutamyl-meso-2,6-diaminopimeloyl-D-alanyl-D-alanine + UDP + H(+) [RHEA:31227]
Member: UDP-N-acetyl-alpha-D-muramoyl-L-alanyl-L-glutamate epimerase (EC 5.1.1.23). Genes: murL (A3840_07740, A0A178HYZ5)
  UDP-N-acetyl-alpha-D-muramoyl-L-alanyl-L-glutamate + ATP + H2O = UDP-N-acetyl-alpha-D-muramoyl-L-alanyl-D-glutamate + AMP + diphosphate + H(+) [RHEA:58812]
Other members. Genes: murJ (A3840_13110, A0A178HUG3), A3840_12475 (A0A178HWX6), A3840_09625 (A0A178HXM6), A3840_11755 (A0A178HXR7), A3840_04295 (A0A178I303), A3840_00210 (A0A178I4M4), A3840_03405 (A0A178I4W7), A3840_01200 (A0A178I6C6)
